L-phenylalanine biosynthesis in Streptococcus hillyeri

Class: Amino-acid biosynthesis. Proteins placed by automatic annotation (unreviewed entries).

Sub-pathway: phenylpyruvate from prephenate
Step 1 of 1: prephenate dehydratase (EC 4.2.1.51). Genes: pheA (EAF07_02985, A0A3L9E012)
  prephenate + H(+) = 3-phenylpyruvate + CO2 + H2O [RHEA:21648]
